Malonyl-CoA biosynthesis in Crocuta crocuta

Class: Lipid metabolism. Proteins placed by automatic annotation (unreviewed entries).

Sub-pathway: malonyl-CoA from acetyl-CoA
Step 1 of 1: acetyl-CoA carboxylase (EC 6.4.1.2). Genes: Acaca (FOF47_R10723, A0A6G1ABB5), Acacb (FOF47_R10179, A0A6G1AW06)
  hydrogencarbonate + acetyl-CoA + ATP = malonyl-CoA + ADP + phosphate + H(+) [RHEA:11308]
